Nutrient uptake > metal homeostasis > copper > uptake transport
Fragaria vesca, MapMan bin assignment (PLAZA 5.0)

Identifier: 25.4.3.2
Parent bin: Nutrient uptake > metal homeostasis > copper
Child terms with annotated genes: Nutrient uptake > metal homeostasis > copper > uptake transport > copper transporter (COPT) (4); Nutrient uptake > metal homeostasis > copper > uptake transport > copper chaperone (CCH) (1)

Nutrient uptake > metal homeostasis > copper > uptake transport > copper transporter (COPT) (4):
- FvH4_3g37240
- FvH4_6g12620
- FvH4_2g30830
- FvH4_6g12630

Nutrient uptake > metal homeostasis > copper > uptake transport > copper chaperone (CCH) (1):
- FvH4_7g05820
